7,8-dihydroneopterin triphosphate biosynthesis in Auraticoccus cholistanensis

Class: Cofactor biosynthesis. Proteins placed by automatic annotation (unreviewed entries).

Sub-pathway: 7,8-dihydroneopterin triphosphate from GTP
Step 1 of 1: GTP cyclohydrolase I (EC 3.5.4.16). Genes: folE (GC722_13250, A0A6A9UYM8)
  GTP + H2O = 7,8-dihydroneopterin 3'-triphosphate + formate + H(+) [RHEA:17473]
